Organism: Chlamydomonas reinhardtii
Source: MapMan bin assignment (MapMan 3, JGI v5.5)

Subgroup 1 (2):
- CHLRE_05g232200v5 (uncharacterized protein)
- CHLRE_16g691552v5 (uncharacterized protein)

MapMan bin: mitochondrial electron transport / ATP synthesis > NADH-DH (type II) > external;mitochondrial electron transport / ATP synthesis > NADH-DH > type II > internal matrix;mitochondrial electron transport / ATP synthesis
Parent bin: mitochondrial electron transport / ATP synthesis > NADH-DH (type II) > external;mitochondrial electron transport / ATP synthesis > NADH-DH > type II
Child terms with annotated genes: mitochondrial electron transport / ATP synthesis > NADH-DH (type II) > external;mitochondrial electron transport / ATP synthesis > NADH-DH > type II > internal matrix;mitochondrial electron transport / ATP synthesis > NADH-DH (type II) (2)
